# Butanoate metabolism - Bacteroides salyersiae
KEGG pathway bsal00650
Organism: Bacteroides salyersiae (Prokaryotes > Bacteria > Bacteroidota > Bacteroides)
Projected from a reference pathway through KEGG orthologs, so not all of it need apply to this organism.
Only part of this genome's gene assignments is listed here.
Class: Metabolism > Carbohydrate metabolism

[Reactions]
- L-Glutamate => 4-Aminobutanoate. L-Glutamate <=> 4-Aminobutanoate + CO2 (R00261, EC 4.1.1.15). Catalysed by glutamate decarboxylase: K6V25_06725.
- Succinate <=> Fumarate. Quinone + Succinate <=> Hydroquinone + Fumarate (R02164, EC 1.3.5.1). Catalysed by succinate dehydrogenase flavoprotein subunit: K6V25_03770; succinate dehydrogenase iron-sulfur subunit: K6V25_03775.
- Pyruvate => Acetyl-CoA. Acetyl-CoA + Formate <=> CoA + Pyruvate (R00212, EC 2.3.1.54). Catalysed by formate C-acetyltransferase: pflB (K6V25_11180).
- Pyruvate => (S)-2-Acetolactate. (S)-2-Acetolactate + CO2 <=> 2 Pyruvate (R00226, EC 2.2.1.6). Catalysed by acetolactate synthase I/II/III large subunit: ilvB (K6V25_20755); acetolactate synthase I/III small subunit: ilvN (K6V25_20750).
- Pyruvate => Acetyl-CoA. 2 Reduced ferredoxin + Acetyl-CoA + CO2 + 2 H+ <=> 2 Oxidized ferredoxin + Pyruvate + CoA (R01196, EC 1.2.7.1, 1.2.7.11). Catalysed by 2-oxoglutarate/2-oxoacid ferredoxin oxidoreductase subunit alpha: K6V25_02975, K6V25_11835; 2-oxoglutarate/2-oxoacid ferredoxin oxidoreductase subunit beta: K6V25_02980, K6V25_11825; pyruvate-ferredoxin/flavodoxin oxidoreductase: nifJ (K6V25_19665).
- Butanoyl-CoA <=> Butanoylphosphate. Butanoyl-CoA + Orthophosphate <=> CoA + Butanoylphosphate (R01174, EC 2.3.1.19). Catalysed by phosphate butyryltransferase: K6V25_02515.
- Butanoic acid <=> Butanoylphosphate. ATP + Butanoic acid <=> ADP + Butanoylphosphate (R01688, EC 2.7.2.7). Catalysed by butyrate kinase: buk (K6V25_02510).
- Glutaconyl-1-CoA => Crotonoyl-CoA. Glutaconyl-1-CoA <=> Crotonoyl-CoA + CO2 (R03028, EC 1.3.8.6, 7.2.4.5). Catalysed by carboxybiotin decarboxylase: K6V25_19450, K6V25_19565.
- Butanal <=> 1-Butanol. Butanal + NADH + H+ <=> 1-Butanol + NAD+ (R03544, EC 1.1.1.-). Catalysed by butanol dehydrogenase: K6V25_18080.
- Butanal <=> 1-Butanol. Butanal + NADPH + H+ <=> 1-Butanol + NADP+ (R03545, EC 1.1.1.-). Catalysed by butanol dehydrogenase: K6V25_18080.
